A KEGG organism pathway
Organism: Streptomyces chartreusis (Prokaryotes > Bacteria > Actinomycetota > Streptomyces)
Genes are placed on KEGG's reference pathway by orthology. The organism may not use every step.

## Reactions
  Isopenicillin N <=> Penicillin N (R04147, EC 5.1.1.17). Catalysed by isopenicillin-N epimerase: CP983_42365.
  Cephalosporin C => Deacetylcephalosporin C. Cephalosporin C + H2O <=> Deacetylcephalosporin C + Acetate (R03062, EC 3.1.1.41). Catalysed by cephalosporin-C deacetylase: CP983_40200.
  Penicillin => 6-Aminopenicillanate. Penicillin + H2O <=> Carboxylate + 6-Aminopenicillanate (R02170, EC 3.5.1.11). Catalysed by penicillin G amidase: CP983_22250, CP983_25170.
  Penicillin => Penicilloic acid. Penicillin + H2O <=> Penicilloic acid (R06363, EC 3.5.2.6). Catalysed by beta-lactamase class A: bla (CP983_29205).

## Other genes on the map
  CP983_09145: acyl-coenzyme A--6-aminopenicillanic-acid-acyltransferase form [K19200]

This pathway is Penicillin and cephalosporin biosynthesis - Streptomyces chartreusis.
KEGG pathway scha00311
Class: Metabolism > Biosynthesis of other secondary metabolites
